Lipid metabolism > lipid degradation > phospholipase activities
Aegilops tauschii, MapMan bin assignment (PLAZA 5.0)

Identifier: 5.7.2
Parent bin: Lipid metabolism > lipid degradation
Child terms with annotated genes: Lipid metabolism > lipid degradation > phospholipase activities > phospholipase A1 activities (19); Lipid metabolism > lipid degradation > phospholipase activities > phospholipase A2 activities (21); Lipid metabolism > lipid degradation > phospholipase activities > phospholipase C activities (4); Lipid metabolism > lipid degradation > phospholipase activities > phospholipase D activities (12)

Lipid metabolism > lipid degradation > phospholipase activities > phospholipase A1 activities (19):
AET1Gv20548300, AET1Gv20593400, AET1Gv20643800, AET1Gv20644000, AET1Gv20981400, AET1Gv20981900, AET1Gv20982200, AET3Gv20396100, AET3Gv20548000, AET3Gv20575300, AET3Gv20575700, AET3Gv20611900, AET3Gv20879200, AET3Gv21161600, AET4Gv20153400, AET4Gv20153700, AET6Gv20632300, AET7Gv20765200, AET7Gv20797800

Lipid metabolism > lipid degradation > phospholipase activities > phospholipase A2 activities (21):
- AET5Gv20879400
- AET2Gv21039600
- AET5Gv20985800
- AET7Gv20459900
- AET7Gv21121800
- AET3Gv20065400
- AET7Gv21234600
- AET5Gv21172000
- AET1Gv20146200
- AET6Gv20012200
- AET4Gv20081300
- AET2Gv20331500
- AET2Gv20470300
- AET7Gv21235500
- AET7Gv20082900
- AET1Gv20721400
- AET5Gv20142700
- AET4Gv20551900
- AET4Gv20560400
- AET4Gv20696300
- AET4Gv20695300

Lipid metabolism > lipid degradation > phospholipase activities > phospholipase C activities (4):
AET3Gv20181000, AET5Gv21127000, AET4Gv20023600, AET3Gv21148700

Lipid metabolism > lipid degradation > phospholipase activities > phospholipase D activities (12):
AET1Gv20899000, AET1Gv20565300, AET7Gv20923400, AET4Gv20817500, AET7Gv21313300, AET1Gv20483200, AET1Gv20286400, AET4Gv20854700, AET7Gv21313200, AET3Gv20283800, AET1Gv20074600, AET5Gv20540300
